Methylglyoxal degradation in Facklamia miroungae

Class: Secondary metabolite metabolism. Proteins placed by automatic annotation (unreviewed entries).

Sub-pathway: (R)-lactate from methylglyoxal
Step 2 of 2: hydroxyacylglutathione hydrolase (EC 3.1.2.6). Genes: gloB (SAMN05421791_102117, A0A1G7QJS7)
  an S-(2-hydroxyacyl)glutathione + H2O = a 2-hydroxy carboxylate + glutathione + H(+) [RHEA:21864]
